Glycerolipid metabolism in Streptomyces sparsogenes ATCC 25498
Subsystem of EMBL GEMs Streptomyces sparsogenes ATCC 25498, a genome-scale metabolic model of Streptomyces sparsogenes ATCC 25498. It holds 3 reactions and 5 genes.
The model file names no subsystems; reactions are grouped by the subsystem or pathway that their identifiers have in BiGG, VMH, KEGG or MetaCyc, so a group may be only a fragment of its pathway.

- D-Glyceraldehyde + H+ + NADPH => Glycerol + NADP+ in the cytosol. Alcohol dehydrogenase  glycerol  NADP (EC 1.1.1.72), encoded by WP_065961121.1.
- ATP + Dihydroxyacetone => ADP + Dihydroxyacetone phosphate + H+ in the cytosol. Dihydroxyacetone kinase (EC 2.7.1.29), encoded by WP_065966225.1.
- D-Glyceraldehyde + H2O + NAD+ => (R)-Glycerate + 2 H+ + NADH in the cytosol. D-Glyceraldehyde dehydrogenase (EC 1.2.1.3), encoded by WP_065960516.1 or WP_065961416.1 or WP_065966296.1.